Oxidoreductases: acting on the aldehyde or oxo group of donors (EC 1.2) in the metabolic network rhea_YERPE of Yersinia pestis

- succinylglutamate-semialdehyde dehydrogenase: NADH + N-succinyl-L-glutamate + 2 H(+) <=> NAD(+) + N-succinyl-L-glutamate 5-semialdehyde + H2O [generic compartment 1]. Genes: YPO1964. EC 1.2.1.71
- glutamyl-tRNA reductase: tRNA(Glu) + NADP(+) + (S)-4-amino-5-oxopentanoate <=> NADPH + L-Glutamyl-tRNA(Glu) [generic compartment 1]. Genes: YPO2016. EC 1.2.1.70
- N-acetyl-gamma-glutamyl-phosphate reductase: N-acetyl-L-glutamate 5-semialdehyde + NADP(+) + phosphate <=> NADPH + N-acetyl-L-glutamyl 5-phosphate + H(+) [generic compartment 1]. Genes: YPO3927. EC 1.2.1.38
- betaine-aldehyde dehydrogenase: NADH + 2 H(+) + glycine betaine <=> NAD(+) + betaine aldehyde + H2O [generic compartment 1]. Genes: YPO1165 or YPO1166. EC 1.2.1.8
- erythrose-4-phosphate dehydrogenase: NADH + 4-phospho-D-erythronate + 2 H(+) <=> NAD(+) + D-erythrose 4-phosphate + H2O [generic compartment 1]. Genes: YPO0922. EC 1.2.1.72
- glutamate-5-semialdehyde dehydrogenase: L-glutamate 5-semialdehyde + NADP(+) + phosphate <=> L-glutamyl 5-phosphate + NADPH + H(+) [generic compartment 1]. Genes: YPO3221. EC 1.2.1.41
